L-histidine biosynthesis in Marixanthomonas spongiae

Class: Amino-acid biosynthesis. Proteins placed by automatic annotation (unreviewed entries).

Sub-pathway: L-histidine from 5-phospho-alpha-D-ribose 1-diphosphate
Step 1 of 9: ATP phosphoribosyltransferase (EC 2.4.2.17). Genes: hisG (DDV96_11655, A0A2U0HYA0)
  1-(5-phospho-beta-D-ribosyl)-ATP + diphosphate = 5-phospho-alpha-D-ribose 1-diphosphate + ATP [RHEA:18473]
Step 3 of 9: phosphoribosyl-AMP cyclohydrolase (EC 3.5.4.19); phosphoribosyl-ATP diphosphatase (EC 3.6.1.31). Genes: hisI (DDV96_11620, A0A2U0HY95)
  1-(5-phospho-beta-D-ribosyl)-5'-AMP + H2O = 1-(5-phospho-beta-D-ribosyl)-5-[(5-phospho-beta-D-ribosylamino)methylideneamino]imidazole-4-carboxamide [RHEA:20049]
  1-(5-phospho-beta-D-ribosyl)-ATP + H2O = 1-(5-phospho-beta-D-ribosyl)-5'-AMP + diphosphate + H(+) [RHEA:22828]
Step 4 of 9: 1-(5-phosphoribosyl)-5-[(5-phosphoribosylamino)methylideneamino]imidazole-4-carboxamide isomerase (EC 5.3.1.16). Genes: hisA (DDV96_11630, A0A2U0HY47)
  1-(5-phospho-beta-D-ribosyl)-5-[(5-phospho-beta-D-ribosylamino)methylideneamino]imidazole-4-carboxamide = 5-[(5-phospho-1-deoxy-D-ribulos-1-ylimino)methylamino]-1-(5-phospho-beta-D-ribosyl)imidazole-4-carboxamide [RHEA:15469]
Step 5 of 9: imidazole glycerol-phosphate synthase (EC 4.3.2.10). Genes: hisF (DDV96_11625, A0A2U0HYI2)
  5-[(5-phospho-1-deoxy-D-ribulos-1-ylimino)methylamino]-1-(5-phospho-beta-D-ribosyl)imidazole-4-carboxamide + L-glutamine = D-erythro-1-(imidazol-4-yl)glycerol 3-phosphate + 5-amino-1-(5-phospho-beta-D-ribosyl)imidazole-4-carboxamide + L-glutamate + H(+) [RHEA:24793]
Step 5 of 9: imidazole glycerol-phosphate synthase (EC 4.3.2.10); glutaminase (EC 3.5.1.2). Genes: hisH (DDV96_11635, A0A2U0HY49)
  5-[(5-phospho-1-deoxy-D-ribulos-1-ylimino)methylamino]-1-(5-phospho-beta-D-ribosyl)imidazole-4-carboxamide + L-glutamine = D-erythro-1-(imidazol-4-yl)glycerol 3-phosphate + 5-amino-1-(5-phospho-beta-D-ribosyl)imidazole-4-carboxamide + L-glutamate + H(+) [RHEA:24793]
  L-glutamine + H2O = L-glutamate + NH4(+) [RHEA:15889]
Step 6 of 9: imidazoleglycerol-phosphate dehydratase (EC 4.2.1.19); histidinol-phosphatase (EC 3.1.3.15). Genes: hisB (DDV96_11640, A0A2U0HY54)
  D-erythro-1-(imidazol-4-yl)glycerol 3-phosphate = 3-(imidazol-4-yl)-2-oxopropyl phosphate + H2O [RHEA:11040]
  L-histidinol phosphate + H2O = L-histidinol + phosphate [RHEA:14465]
Step 7 of 9: histidinol-phosphate transaminase (EC 2.6.1.9). Genes: hisC (DDV96_11645, A0A2U0HY65)
  L-histidinol phosphate + 2-oxoglutarate = 3-(imidazol-4-yl)-2-oxopropyl phosphate + L-glutamate [RHEA:23744]
Step 9 of 9: histidinol dehydrogenase (EC 1.1.1.23). Genes: hisD (DDV96_11650, A0A2U0HY71)
  L-histidinol + 2 NAD(+) + H2O = L-histidine + 2 NADH + 3 H(+) [RHEA:20641]
